One subsystem of EMBL GEMs Parageobacillus thermoglucosidasius DSM 2542, a genome-scale metabolic model of Parageobacillus thermoglucosidasius DSM 2542: 3 reactions and 3 genes.
The model file names no subsystems; reactions are grouped by the subsystem or pathway that their identifiers have in BiGG, VMH, KEGG or MetaCyc, so a group may be only a fragment of its pathway.

- H2O + Alpha,alpha'-Trehalose 6-phosphate → D-Fructose + D-Glucose 6-phosphate in the cytosol. Beta-fructofuranosidase, encoded by BCV53_RS05265.
- H2O + Maltose 6'-phosphate → D-Glucose 6-phosphate + D-Glucose in the cytosol. Maltose 6  phosphate glucosidase (EC 3.2.1.122), encoded by BCV53_RS05265.
- H2O + Maltose → 2 D-Glucose in the cytosol. Alpha glucosidase (EC 3.2.1.20), encoded by BCV53_RS06550 or BCV53_RS06355.

Subsystem: Starch and sucrose metabolism